DUMP biosynthesis in Cladophialophora carrionii

Class: Pyrimidine metabolism. Proteins placed by automatic annotation (unreviewed entries).

Sub-pathway: dUMP from dCTP (dUTP route)
Step 2 of 2: dUTP diphosphatase (EC 3.6.1.23). Genes: CLCR_04350 (A0A1C1CIN2)
  dUTP + H2O = dUMP + diphosphate + H(+) [RHEA:10248]
